Pathway: Biosynthesis of unsaturated fatty acids - Flavobacterium endoglycinae
KEGG pathway fen01040
Organism: Flavobacterium endoglycinae (Prokaryotes > Bacteria > Bacteroidota > Flavobacterium)
The steps and any description are KEGG's general ones. This genome's genes are matched to them by orthology.
Class: Metabolism > Lipid metabolism

Reactions
* (6Z,9Z,12Z,15Z,18Z,21Z)-Tetracosahexaenoyl-CoA => (2E,6Z,9Z,12Z,15Z,18Z,21Z)-Tetracosaheptaenoyl-CoA. (6Z,9Z,12Z,15Z,18Z,21Z)-Tetracosahexaenoyl-CoA + Oxygen <=> (2E,6Z,9Z,12Z,15Z,18Z,21Z)-Tetracosaheptaenoyl-CoA + Hydrogen peroxide (R07934, EC 1.3.3.6). Catalysed by acyl-CoA oxidase: J0383_01195.
* (6Z,9Z,12Z,15Z,18Z)-Tetracosapentaenoyl-CoA => (2E,6Z,9Z,12Z,15Z,18Z)-Tetracosahexaenoyl-CoA. (6Z,9Z,12Z,15Z,18Z)-Tetracosapentaenoyl-CoA + Oxygen <=> (2E,6Z,9Z,12Z,15Z,18Z)-Tetracosahexaenoyl-CoA + Hydrogen peroxide (R07950, EC 1.3.3.6). Catalysed by acyl-CoA oxidase: J0383_01195.
* Octadecanoyl-[acyl-carrier protein] => Oleoyl-[acyl-carrier protein]. Octadecanoyl-[acyl-carrier protein] + 2 Reduced ferredoxin + Oxygen + 2 H+ <=> Oleoyl-[acyl-carrier protein] + 2 Oxidized ferredoxin + 2 H2O (R03370, EC 1.14.19.2). Catalysed by acyl-[acyl-carrier protein] desaturase: J0383_11405.
